L-isoleucine biosynthesis in Psychroflexus halocasei

Class: Amino-acid biosynthesis. Proteins placed by automatic annotation (unreviewed entries).

Sub-pathway: L-isoleucine from 2-oxobutanoate
Step 4 of 4: branched-chain-amino-acid transaminase (EC 2.6.1.42). Genes: SAMN05421540_1109 (A0A1H4D7N3)
  L-leucine + 2-oxoglutarate = 4-methyl-2-oxopentanoate + L-glutamate [RHEA:18321]
  L-valine + 2-oxoglutarate = 3-methyl-2-oxobutanoate + L-glutamate [RHEA:24813]
  L-isoleucine + 2-oxoglutarate = (S)-3-methyl-2-oxopentanoate + L-glutamate [RHEA:24801]
